Peptidoglycan biosynthesis in Microvirga guangxiensis

Class: Cell wall biogenesis. Proteins placed by automatic annotation (unreviewed entries).

Member: D-alanine--D-alanine ligase (EC 6.3.2.4). Genes: ddl (SAMN02927923_01979, A0A1G5I088)
  2 D-alanine + ATP = D-alanyl-D-alanine + ADP + phosphate + H(+) [RHEA:11224]
Member: UDP-N-acetylmuramate dehydrogenase (EC 1.3.1.98). Genes: murB (SAMN02927923_01978, A0A1G5HYU4)
  UDP-N-acetyl-alpha-D-muramate + NADP(+) = UDP-N-acetyl-3-O-(1-carboxyvinyl)-alpha-D-glucosamine + NADPH + H(+) [RHEA:12248]
Member: glutamate racemase (EC 5.1.1.3). Genes: murI (SAMN02927923_04265, A0A1G5LFM6)
  L-glutamate = D-glutamate [RHEA:12813]
Member: UDP-N-acetylmuramoyl-L-alanine--D-glutamate ligase (EC 6.3.2.9). Genes: murD (SAMN02927923_01974, A0A1G5HYK3)
  UDP-N-acetyl-alpha-D-muramoyl-L-alanine + D-glutamate + ATP = UDP-N-acetyl-alpha-D-muramoyl-L-alanyl-D-glutamate + ADP + phosphate + H(+) [RHEA:16429]
Member: UDP-N-acetylglucosamine 1-carboxyvinyltransferase (EC 2.5.1.7). Genes: murA (SAMN02927923_03641, A0A1G5KX38)
  phosphoenolpyruvate + UDP-N-acetyl-alpha-D-glucosamine = UDP-N-acetyl-3-O-(1-carboxyvinyl)-alpha-D-glucosamine + phosphate [RHEA:18681]
Member: UDP-N-acetylmuramate--L-alanine ligase (EC 6.3.2.8). Genes: murC (SAMN02927923_01977, A0A1G5I0W4)
  UDP-N-acetyl-alpha-D-muramate + L-alanine + ATP = UDP-N-acetyl-alpha-D-muramoyl-L-alanine + ADP + phosphate + H(+) [RHEA:23372]
Member: UDP-N-acetylmuramoyl-L-alanyl-D-glutamate--2,6-diaminopimelate ligase (EC 6.3.2.13). Genes: murE (SAMN02927923_01971, A0A1G5HZQ6)
  UDP-N-acetyl-alpha-D-muramoyl-L-alanyl-D-glutamate + meso-2,6-diaminopimelate + ATP = UDP-N-acetyl-alpha-D-muramoyl-L-alanyl-gamma-D-glutamyl-meso-2,6-diaminopimelate + ADP + phosphate + H(+) [RHEA:23676]
Member: peptidoglycan glycosyltransferase (EC 2.4.99.28). Genes: SAMN02927923_00452 (A0A1G5C518), mtgA (SAMN02927923_01065, A0A1G5EQA0), SAMN02927923_01459 (A0A1G5GCU6), SAMN02927923_02251 (A0A1G5IQZ9), SAMN02927923_02271 (A0A1G5IRD3), SAMN02927923_04547 (A0A1G5LPJ8)
  [GlcNAc-(1->4)-Mur2Ac(oyl-L-Ala-gamma-D-Glu-L-Lys-D-Ala-D-Ala)](n)-di-trans,octa-cis-undecaprenyl diphosphate + beta-D-GlcNAc-(1->4)-Mur2Ac(oyl-L-Ala-gamma-D-Glu-L-Lys-D-Ala-D-Ala)-di-trans,octa-cis-undecaprenyl diphosphate = [GlcNAc-(1->4)-Mur2Ac(oyl-L-Ala-gamma-D-Glu-L-Lys-D-Ala-D-Ala)](n+1)-di-trans,octa-cis-undecaprenyl diphosphate + di-trans,octa-cis-undecaprenyl diphosphate + H(+) [RHEA:23708]
Member: UDP-N-acetylmuramoyl-tripeptide--D-alanyl-D-alanine ligase (EC 6.3.2.10). Genes: murF (SAMN02927923_01972, A0A1G5HY99)
  D-alanyl-D-alanine + UDP-N-acetyl-alpha-D-muramoyl-L-alanyl-gamma-D-glutamyl-meso-2,6-diaminopimelate + ATP = UDP-N-acetyl-alpha-D-muramoyl-L-alanyl-gamma-D-glutamyl-meso-2,6-diaminopimeloyl-D-alanyl-D-alanine + ADP + phosphate + H(+) [RHEA:28374]
Member: phospho-N-acetylmuramoyl-pentapeptide-transferase (EC 2.7.8.13). Genes: mraY (SAMN02927923_01973, A0A1G5HYR1)
  UDP-N-acetyl-alpha-D-muramoyl-L-alanyl-gamma-D-glutamyl-meso-2,6-diaminopimeloyl-D-alanyl-D-alanine + di-trans,octa-cis-undecaprenyl phosphate = di-trans,octa-cis-undecaprenyl diphospho-N-acetyl-alpha-D-muramoyl-L-alanyl-D-glutamyl-meso-2,6-diaminopimeloyl-D-alanyl-D-alanine + UMP [RHEA:28386]
Member: undecaprenyldiphospho-muramoylpentapeptide beta-N-acetylglucosaminyltransferase (EC 2.4.1.227). Genes: murG (SAMN02927923_01976, A0A1G5HYY7)
  di-trans,octa-cis-undecaprenyl diphospho-N-acetyl-alpha-D-muramoyl-L-alanyl-D-glutamyl-meso-2,6-diaminopimeloyl-D-alanyl-D-alanine + UDP-N-acetyl-alpha-D-glucosamine = di-trans,octa-cis-undecaprenyl diphospho-[N-acetyl-alpha-D-glucosaminyl-(1->4)]-N-acetyl-alpha-D-muramoyl-L-alanyl-D-glutamyl-meso-2,6-diaminopimeloyl-D-alanyl-D-alanine + UDP + H(+) [RHEA:31227]
Other members. Genes: SAMN02927923_00036 (A0A1G5AV46), SAMN02927923_00340 (A0A1G5BTR4), SAMN02927923_00385 (A0A1G5BYI2), murJ (SAMN02927923_00473, A0A1G5C6X9), SAMN02927923_00829 (A0A1G5E003), SAMN02927923_01054 (A0A1G5ENJ7), murJ (SAMN02927923_01381, A0A1G5G4R5), SAMN02927923_02221 (A0A1G5IPE8), SAMN02927923_02246 (A0A1G5IRT4), SAMN02927923_02327 (A0A1G5IVN9), SAMN02927923_02449 (A0A1G5J2G8), SAMN02927923_02569 (A0A1G5J9S0), SAMN02927923_02767 (A0A1G5JNC3), SAMN02927923_02824 (A0A1G5JQF4), SAMN02927923_03539 (A0A1G5KS84), SAMN02927923_03602 (A0A1G5KV63), SAMN02927923_03974 (A0A1G5L6Z3)
